# Nitrogen metabolism - Sediminispirochaeta smaragdinae
KEGG pathway ssm00910
Organism: Sediminispirochaeta smaragdinae (Prokaryotes > Bacteria > Spirochaetota > Sediminispirochaeta)
Genes are placed on KEGG's reference pathway by orthology. The organism may not use every step.
Class: Metabolism > Energy metabolism

Reactions
* Nitrogen => Ammonia. 16 ATP + Nitrogen + 8 Reduced ferredoxin + 8 H+ + 16 H2O <=> 16 Orthophosphate + 16 ADP + 8 Oxidized ferredoxin + 2 Ammonia + Hydrogen (R05185, EC 1.18.6.1). Catalysed by nitrogenase molybdenum-iron protein alpha chain: Spirs_3005; nitrogenase iron protein NifH: Spirs_3008; nitrogenase molybdenum-iron protein beta chain: Spirs_3004.
* Carbamoyl phosphate => Carbamate. ATP + Carbamate <=> ADP + Carbamoyl phosphate (R01395, EC 2.7.2.2). Catalysed by carbamate kinase: Spirs_1022.
* Ammonia => L-Glutamine. ATP + L-Glutamate + Ammonia <=> ADP + Orthophosphate + L-Glutamine (R00253, EC 6.3.1.2). Catalysed by glutamine synthetase: Spirs_3911.
* L-Glutamate <=> Ammonia. L-Glutamate + NADP+ + H2O <=> 2-Oxoglutarate + Ammonia + NADPH + H+ (R00248, EC 1.4.1.13, 1.4.1.4). Catalysed by glutamate dehydrogenase (NADP+): Spirs_3994; glutamate synthase (NADPH) large chain: Spirs_2327; glutamate synthase (NADPH) small chain: Spirs_1641, Spirs_2326.
* L-Glutamine => L-Glutamate. 2 L-Glutamate + NADP+ <=> L-Glutamine + 2-Oxoglutarate + NADPH + H+ (R00114, EC 1.4.1.13). Catalysed by glutamate synthase (NADPH) large chain: Spirs_2327; glutamate synthase (NADPH) small chain: Spirs_1641, Spirs_2326.
* CO2 => HCO3-. HCO3- + H+ <=> CO2 + H2O (R10092, EC 4.2.1.1). Catalysed by carbonic anhydrase: Spirs_2678.
* Hydroxylamine => Ammonia. Ammonia + NAD+ + H2O <=> Hydroxylamine + NADH + H+ (R00143, EC 1.7.99.1). Catalysed by hydroxylamine reductase: Spirs_1045.

Modules complete in this genome
* Nitrogen fixation, nitrogen => ammonia (M00175)
